# IGFL3
Organism: Macaca mulatta

Receptors in cell-cell communication lists:
1. IGFLR1: listed by ConnectomeDB2025; inferred from the human pair; PMID 21454693